Peptide metabolism in Blautia luti ERR1022471
Subsystem of AGORA2 Blautia luti ERR1022471, a genome-scale metabolic model of Blautia luti ERR1022471, version 2.01. It holds 18 reactions and 5 genes.

1. Hydrolysis of L-alanyl-L-aspartate (ALAASP1c), EC 3.4.11.23
   L-alanyl-L-aspartate + H2O <-> L-alanine + L-aspartate  (cytosol)
   Genes: (ERR1022471.contigs.RAST.CDS.2867 or ERR1022471.contigs.RAST.CDS.1300) or ERR1022471.contigs.RAST.CDS.1409 or (ERR1022471.contigs.RAST.CDS.2900 or ERR1022471.contigs.RAST.CDS.617)

2. Hydrolysis of L-alanyl-L-glutamine (ALAGLN1c), EC 3.4.11.23
   L-alanyl-L-glutamine + H2O <-> L-alanine + L-glutamine  (cytosol)
   Genes: (ERR1022471.contigs.RAST.CDS.1300 or ERR1022471.contigs.RAST.CDS.2867) or ERR1022471.contigs.RAST.CDS.1409 or (ERR1022471.contigs.RAST.CDS.617 or ERR1022471.contigs.RAST.CDS.2900)

3. Hydrolysis of L-alanyl-L-glutamate (ALAGLU1c), EC 3.4.11.23
   L-alanyl-L-glutamate + H2O <-> L-alanine + L-glutamate  (cytosol)
   Genes: (ERR1022471.contigs.RAST.CDS.1300 or ERR1022471.contigs.RAST.CDS.2867) or ERR1022471.contigs.RAST.CDS.1409 or (ERR1022471.contigs.RAST.CDS.617 or ERR1022471.contigs.RAST.CDS.2900)

4. Hydrolysis of L-alanylglycine (ALAGLY1c), EC 3.4.11.23
   L-alanylglycine + H2O <-> L-alanine + Glycine  (cytosol)
   Genes: (ERR1022471.contigs.RAST.CDS.1300 or ERR1022471.contigs.RAST.CDS.2867) or ERR1022471.contigs.RAST.CDS.1409 or (ERR1022471.contigs.RAST.CDS.617 or ERR1022471.contigs.RAST.CDS.2900)

5. Hydrolysis of L-alanyl-L-histidine (ALAHIS1c), EC 3.4.11.23
   L-alanyl-L-histidine + H2O <-> L-alanine + L-histidine  (cytosol)
   Genes: (ERR1022471.contigs.RAST.CDS.1300 or ERR1022471.contigs.RAST.CDS.2867) or ERR1022471.contigs.RAST.CDS.1409 or (ERR1022471.contigs.RAST.CDS.2900 or ERR1022471.contigs.RAST.CDS.617)

6. Hydrolysis of L-alanyl-L-leucine (ALALEU1c), EC 3.4.11.23
   L-alanyl-L-leucine + H2O <-> L-alanine + L-leucine  (cytosol)
   Genes: (ERR1022471.contigs.RAST.CDS.2867 or ERR1022471.contigs.RAST.CDS.1300) or ERR1022471.contigs.RAST.CDS.1409 or (ERR1022471.contigs.RAST.CDS.2900 or ERR1022471.contigs.RAST.CDS.617)

7. Hydrolysis of L-alanyl-L-threonine (ALATHR1c), EC 3.4.11.23
   L-alanyl-L-threonine + H2O <-> L-alanine + L-threonine  (cytosol)
   Genes: (ERR1022471.contigs.RAST.CDS.1300 or ERR1022471.contigs.RAST.CDS.2867) or ERR1022471.contigs.RAST.CDS.1409 or (ERR1022471.contigs.RAST.CDS.2900 or ERR1022471.contigs.RAST.CDS.617)

8. Hydrolysis of L-methionyl-L-alanine (METALA1c), EC 3.4.11.23
   H2O + L-methionyl-L-alanine <-> L-alanine + L-methionine  (cytosol)
   Genes: (ERR1022471.contigs.RAST.CDS.1300 or ERR1022471.contigs.RAST.CDS.2867) or ERR1022471.contigs.RAST.CDS.1409 or (ERR1022471.contigs.RAST.CDS.617 or ERR1022471.contigs.RAST.CDS.2900)

9. Hydrolysis of Glycyl-L-methionine (GLYMET1c), EC 3.4.11.23
   Glycyl-L-methionine + H2O <-> Glycine + L-methionine  (cytosol)
   Genes: (ERR1022471.contigs.RAST.CDS.2867 or ERR1022471.contigs.RAST.CDS.1300) or ERR1022471.contigs.RAST.CDS.1409 or (ERR1022471.contigs.RAST.CDS.617 or ERR1022471.contigs.RAST.CDS.2900)

10. Hydrolysis of Glycyl-L-asparagine (GLYASN1c), EC 3.4.11.23
   Glycyl-L-asparagine + H2O <-> L-asparagine + Glycine  (cytosol)
   Genes: (ERR1022471.contigs.RAST.CDS.1300 or ERR1022471.contigs.RAST.CDS.2867) or ERR1022471.contigs.RAST.CDS.1409 or (ERR1022471.contigs.RAST.CDS.617 or ERR1022471.contigs.RAST.CDS.2900)

11. Hydrolysis of Glycyl-L-aspartate (GLYASP1c), EC 3.4.11.23
   Glycyl-L-aspartate + H2O <-> L-aspartate + Glycine  (cytosol)
   Genes: (ERR1022471.contigs.RAST.CDS.1300 or ERR1022471.contigs.RAST.CDS.2867) or ERR1022471.contigs.RAST.CDS.1409 or (ERR1022471.contigs.RAST.CDS.2900 or ERR1022471.contigs.RAST.CDS.617)

12. Hydrolysis of Glycyl-L-glutamine (GLYGLN1c), EC 3.4.11.23
   Glycyl-L-glutamine + H2O <-> L-glutamine + Glycine  (cytosol)
   Genes: (ERR1022471.contigs.RAST.CDS.1300 or ERR1022471.contigs.RAST.CDS.2867) or ERR1022471.contigs.RAST.CDS.1409 or (ERR1022471.contigs.RAST.CDS.617 or ERR1022471.contigs.RAST.CDS.2900)

13. Hydrolysis of Glycyl-L-glutamate (GLYGLU1c), EC 3.4.11.23
   Glycyl-L-glutamate + H2O <-> L-glutamate + Glycine  (cytosol)
   Genes: (ERR1022471.contigs.RAST.CDS.1300 or ERR1022471.contigs.RAST.CDS.2867) or ERR1022471.contigs.RAST.CDS.1409 or (ERR1022471.contigs.RAST.CDS.2900 or ERR1022471.contigs.RAST.CDS.617)

14. Hydrolysis of Glycylleucine (GLYLEUHYDROc), EC 3.4.11.2
   Glycylleucine + H2O <-> Glycine + L-leucine  (cytosol)
   Genes: (ERR1022471.contigs.RAST.CDS.2867 or ERR1022471.contigs.RAST.CDS.1300) or ERR1022471.contigs.RAST.CDS.1409 or (ERR1022471.contigs.RAST.CDS.617 or ERR1022471.contigs.RAST.CDS.2900)

15. Hydrolysis of Glycylphenylalanine (GLYPHEHYc), EC 3.4.11.2
   Glycylphenylalanine + H2O <-> Glycine + L-phenylalanine  (cytosol)
   Genes: (ERR1022471.contigs.RAST.CDS.2867 or ERR1022471.contigs.RAST.CDS.1300) or ERR1022471.contigs.RAST.CDS.1409 or (ERR1022471.contigs.RAST.CDS.2900 or ERR1022471.contigs.RAST.CDS.617)

16. Hydrolysis of Prolylglycine (GLYPROPRO1c), EC 3.4.13.18
   Glycylproline + H2O <-> Glycine + L-proline  (cytosol)
   Genes: (ERR1022471.contigs.RAST.CDS.2867 or ERR1022471.contigs.RAST.CDS.1300) or ERR1022471.contigs.RAST.CDS.1409 or (ERR1022471.contigs.RAST.CDS.617 or ERR1022471.contigs.RAST.CDS.2900)

17. Hydrolysis of Glycyl-L-tyrosine (GLYTYR1c), EC 3.4.11.23
   Glycyl-L-tyrosine + H2O <-> Glycine + L-tyrosine  (cytosol)
   Genes: (ERR1022471.contigs.RAST.CDS.2867 or ERR1022471.contigs.RAST.CDS.1300) or ERR1022471.contigs.RAST.CDS.1409 or (ERR1022471.contigs.RAST.CDS.2900 or ERR1022471.contigs.RAST.CDS.617)

18. Gly-Cys aminopeptidase (AMPTASEGC)
   Gly-Cys + H2O -> L-cysteine + Glycine  (cytosol)
   Genes: (ERR1022471.contigs.RAST.CDS.1300 or ERR1022471.contigs.RAST.CDS.2867) or ERR1022471.contigs.RAST.CDS.1409 or (ERR1022471.contigs.RAST.CDS.617 or ERR1022471.contigs.RAST.CDS.2900)